# Non-homologous end-joining - Cytophaga hutchinsonii
KEGG pathway chu03450
Organism: Cytophaga hutchinsonii (Prokaryotes > Bacteria > Bacteroidota > Cytophaga)
Genes are placed on KEGG's reference pathway by orthology. The organism may not use every step.
Class: Genetic Information Processing > Replication and repair

[Genes]
* CHU_2838: conserved hypothetical protein [K10979]
* CHU_2837: ATP-dependent DNA ligase LigD phosphoesterase module / ATP-dependent DNA ligase LigD polymerase module [K01971; EC 6.5.1.1]
